# Propanoate metabolism - Aciduliprofundum sp. MAR08-339
KEGG pathway acf00640
Organism: Aciduliprofundum sp. MAR08-339 (Prokaryotes > Archaea > Thermoplasmatota > Aciduliprofundum)
Derived from the reference map by orthology, which does not show that the pathway is active here.
Class: Metabolism > Carbohydrate metabolism

## Propanoyl-CoA metabolism, propanoyl-CoA => succinyl-CoA (module M00741, partly present)
1) Propanoyl-CoA => (S)-Methylmalonyl-CoA. Reaction R01859. No gene is listed for this step.
2) (S)-Methylmalonyl-CoA <=> (R)-Methylmalonyl-CoA. (R)-Methylmalonyl-CoA <=> (S)-Methylmalonyl-CoA (R02765, EC 5.1.99.1). Catalysed by methylmalonyl-CoA/ethylmalonyl-CoA epimerase: AciM339_1179.
3) (R)-Methylmalonyl-CoA <=> Succinyl-CoA (R00833, EC 5.4.99.2). Catalysed by methylmalonyl-CoA mutase, N-terminal domain: AciM339_1180; methylmalonyl-CoA mutase, C-terminal domain: AciM339_1177.

## Further reactions
  Oxaloacetate + Propanoyl-CoA <=> 2-Methylcitrate. 2-Methylcitrate + CoA <=> Propanoyl-CoA + Oxaloacetate + H2O (R00931, EC 2.3.3.5). Catalysed by 2-methylcitrate synthase: AciM339_1038.
  Propanoate <=> Propanoyl-CoA. ATP + Propanoate + CoA <=> ADP + Orthophosphate + Propanoyl-CoA (R00920, EC 6.2.1.13). Catalysed by acetate---CoA ligase (ADP-forming) subunit alpha: AciM339_0744; acetate---CoA ligase (ADP-forming) subunit beta: AciM339_0745; acetate---CoA ligase (ADP-forming): AciM339_0737.
  Propanoyl-CoA => 2-Oxobutanoate. 2 Oxidized ferredoxin + 2-Oxobutanoate + CoA <=> 2 Reduced ferredoxin + Propanoyl-CoA + CO2 + 2 H+ (R01199, EC 1.2.7.1). Catalysed by pyruvate ferredoxin oxidoreductase alpha subunit: AciM339_1068; pyruvate ferredoxin oxidoreductase beta subunit: AciM339_1069; pyruvate ferredoxin oxidoreductase delta subunit: AciM339_1067; pyruvate ferredoxin oxidoreductase gamma subunit: AciM339_1066; 2-oxoisovalerate/pyruvate ferredoxin oxidoreductase gamma subunit: AciM339_0766.
  Succinate <=> Succinyl-CoA. ATP + Succinate + CoA <=> ADP + Orthophosphate + Succinyl-CoA (R00405, EC 6.2.1.5). Catalysed by succinyl-CoA synthetase alpha subunit: AciM339_1145; succinyl-CoA synthetase beta subunit: AciM339_1144.

## Compounds on the reference map, across all species
Acetyl-CoA; Succinate; Thiamin diphosphate; Malonyl-CoA; Succinyl-CoA; beta-Alanine; Propanoyl-CoA; 2-Oxobutanoate; Glycerone phosphate; Propanoate; (S)-Lactate; 3-Oxopropanoate; (S)-Lactaldehyde; Propanal; Acrylic acid; Methylglyoxal; Propane-1,2-diol; (S)-Methylmalonyl-CoA; Propynoate; Lactoyl-CoA; Propenoyl-CoA; 3-Hydroxypropanoate; (R)-Methylmalonyl-CoA; Methylmalonate; 2-Methylcitrate; beta-Alanyl-CoA; Propanoyl phosphate; (Z)-But-2-ene-1,2,3-tricarboxylate; (2S,3R)-3-Hydroxybutane-1,2,3-tricarboxylate; Hydroxyacetone; 3-Hydroxypropionyl-CoA; Propane-1-ol; Propionyladenylate; 2-Hydroxybutanoic acid; 3-Oxopropionyl-CoA; (S)-Methylmalonate semialdehyde; Enzyme N6-(lipoyl)lysine; Enzyme N6-(dihydrolipoyl)lysine; 2-(alpha-Hydroxypropyl)thiamine diphosphate; Enzyme N6-(S-propyldihydrolipoyl)lysine; 2-Methyl-trans-aconitate

## Related pathways
  Glycolysis / Gluconeogenesis; Citrate cycle (TCA cycle); Glycine, serine and threonine metabolism; Cysteine and methionine metabolism; Valine, leucine and isoleucine degradation; beta-Alanine metabolism; Pyruvate metabolism; C5-Branched dibasic acid metabolism; Pantothenate and CoA biosynthesis
